Glycerol degradation via glycerol kinase pathway in Lactobacillus pasteurii DSM 23907 = CRBIP 24.76

Class: Polyol metabolism. Proteins placed by automatic annotation (unreviewed entries).

Sub-pathway: sn-glycerol 3-phosphate from glycerol
Step 1 of 1: glycerol kinase (EC 2.7.1.30). Genes: glpK (BN53_09215, I7LA38)
  glycerol + ATP = sn-glycerol 3-phosphate + ADP + H(+) [RHEA:21644]
